Organism: Puniceispirillum marinum (SeqCode). Proteins placed by automatic annotation (unreviewed entries).

Sub-pathway: (S)-ureidoglycolate from allantoate (aminidohydrolase route)
Step 1 of 1: allantoicase (EC 3.5.3.4). Genes: alc (SAR116_1375, D5BTM1)
  allantoate + H2O = (S)-ureidoglycolate + urea [RHEA:11016]

Pathway: (S)-allantoin degradation (nitrogen metabolism) in Puniceispirillum marinum (SeqCode).
